A KEGG organism pathway
Organism: Gordonia sihwensis (Prokaryotes > Bacteria > Actinomycetota > Gordonia)
Derived from the reference map by orthology, which does not show that the pathway is active here.

## Reaction sequence 1
1) L-Glutamyl-tRNA(Glu) => (S)-4-Amino-5-oxopentanoate. L-Glutamyl-tRNA(Glu) + NADPH + H+ <=> (S)-4-Amino-5-oxopentanoate + tRNA(Glu) + NADP+ (R04109, EC 1.2.1.70). Catalysed by glutamyl-tRNA reductase: P5P27_01590.
2) (S)-4-Amino-5-oxopentanoate => 5-Aminolevulinate. 5-Aminolevulinate <=> (S)-4-Amino-5-oxopentanoate (R02272, EC 5.4.3.8). Catalysed by glutamate-1-semialdehyde 2,1-aminomutase: hemL (P5P27_01630).
3) 5-Aminolevulinate => Porphobilinogen. 2 5-Aminolevulinate <=> Porphobilinogen + 2 H2O (R00036, EC 4.2.1.24). Catalysed by porphobilinogen synthase: hemB (P5P27_01605).
4) Porphobilinogen => Hydroxymethylbilane. 4 Porphobilinogen + H2O <=> Hydroxymethylbilane + 4 Ammonia (R00084, EC 2.5.1.61). Catalysed by hydroxymethylbilane synthase: hemC (P5P27_01595).
5) Hydroxymethylbilane => Uroporphyrinogen III. Hydroxymethylbilane <=> Uroporphyrinogen III + H2O (R03165, EC 4.2.1.75). Catalysed by uroporphyrinogen-III synthase: P5P27_07110; uroporphyrinogen III methyltransferase / synthase: P5P27_01600.
6) Uroporphyrinogen III => Coproporphyrinogen III. Uroporphyrinogen III <=> Coproporphyrinogen III + 4 CO2 (R03197, EC 4.1.1.37). Catalysed by uroporphyrinogen decarboxylase: hemE (P5P27_08475).
7) Coproporphyrinogen III => Coproporphyrin III. Coproporphyrinogen III + 3 Oxygen <=> Coproporphyrin III + 3 Hydrogen peroxide (R04178, EC 1.3.3.15). Catalysed by protoporphyrinogen/coproporphyrinogen III oxidase: hemG (P5P27_08480).
8) Coproporphyrin III => Fe-coproporphyrin III. Fe-coproporphyrin III + 2 H+ <=> Coproporphyrin III + Fe2+ (R11329, EC 4.99.1.9). Catalysed by protoporphyrin/coproporphyrin ferrochelatase: P5P27_09235.
9) Fe-coproporphyrin III => Heme. Fe-coproporphyrin III + 2 Hydrogen peroxide <=> Heme + 2 CO2 + 4 H2O (R11522, EC 1.3.98.5). Catalysed by hydrogen peroxide-dependent heme synthase: P5P27_08485.

## Reaction sequence 2
1) L-Glutamyl-tRNA(Glu) => (S)-4-Amino-5-oxopentanoate. Reaction R04109 (P5P27_01590), as in step 1 of reaction sequence 1.
2) (S)-4-Amino-5-oxopentanoate => 5-Aminolevulinate. Reaction R02272 (hemL), as in step 2 of reaction sequence 1.
3) 5-Aminolevulinate => Porphobilinogen. Reaction R00036 (hemB), as in step 3 of reaction sequence 1.
4) Porphobilinogen => Hydroxymethylbilane. Reaction R00084 (hemC), as in step 4 of reaction sequence 1.
5) Hydroxymethylbilane => Uroporphyrinogen III. Reaction R03165 (P5P27_07110, P5P27_01600), as in step 5 of reaction sequence 1.
6) Uroporphyrinogen III => Precorrin 2. 2 S-Adenosyl-L-methionine + Uroporphyrinogen III <=> 2 S-Adenosyl-L-homocysteine + Precorrin 2 (R03194, EC 2.1.1.107). Catalysed by uroporphyrin-III C-methyltransferase / precorrin-2 dehydrogenase / sirohydrochlorin ferrochelatase: cobA (P5P27_07765); uroporphyrinogen III methyltransferase / synthase: P5P27_01600.
7) Precorrin 2 => Sirohydrochlorin. Precorrin 2 + NAD+ <=> Sirohydrochlorin + NADH + H+ (R03947, EC 1.3.1.76). Catalysed by uroporphyrin-III C-methyltransferase / precorrin-2 dehydrogenase / sirohydrochlorin ferrochelatase: cobA.
8) Sirohydrochlorin => Siroheme. Siroheme + 2 H+ <=> Fe2+ + Sirohydrochlorin (R02864, EC 4.99.1.4). Catalysed by uroporphyrin-III C-methyltransferase / precorrin-2 dehydrogenase / sirohydrochlorin ferrochelatase: cobA.

## Reaction sequence 3
1) Uroporphyrinogen III => Precorrin 2. Reaction R03194 (cobA, P5P27_01600), as in step 6 of reaction sequence 2.
2) Precorrin 2 => Precorrin 3A. S-Adenosyl-L-methionine + Precorrin 2 <=> S-Adenosyl-L-homocysteine + Precorrin 3A + H+ (R03948, EC 2.1.1.130). Catalysed by precorrin-2 C20-methyltransferase / precorrin-3B C17-methyltransferase: P5P27_09515.
3) Precorrin 3A => Precorrin 3B. Precorrin 3A + Oxygen + NADH + H+ <=> Precorrin 3B + NAD+ + H2O (R05217, EC 1.14.13.83). Catalysed by precorrin-3B synthase: cobG (P5P27_09525).
4) Precorrin 3B => Precorrin 4. S-Adenosyl-L-methionine + Precorrin 3B <=> S-Adenosyl-L-homocysteine + Precorrin 4 (R05180, EC 2.1.1.131). Catalysed by precorrin-2 C20-methyltransferase / precorrin-3B C17-methyltransferase: P5P27_09515.
5) Precorrin 4 => Precorrin 5. S-Adenosyl-L-methionine + Precorrin 4 <=> S-Adenosyl-L-homocysteine + Precorrin 5 (R05181, EC 2.1.1.133). Catalysed by precorrin-4/cobalt-precorrin-4 C11-methyltransferase: cobM (P5P27_09505).
6) Precorrin 5 => Precorrin 6X. Precorrin 6X + Acetate + S-Adenosyl-L-homocysteine <=> Precorrin 5 + S-Adenosyl-L-methionine + H2O (R05219, EC 2.1.1.152). Catalysed by precorrin-6A synthase: cobF (P5P27_02955).
7) Precorrin 6X => Precorrin 6Y. Precorrin 6Y + NADP+ <=> Precorrin 6X + NADPH + H+ (R05150, EC 1.3.1.54). Catalysed by precorrin-6A/cobalt-precorrin-6A reductase: P5P27_09510.
8) Precorrin 6Y => Precorrin 8X. 2 S-Adenosyl-L-methionine + Precorrin 6Y <=> 2 S-Adenosyl-L-homocysteine + Precorrin 8X + CO2 (R05149, EC 2.1.1.132). Catalysed by precorrin-6B C5,15-methyltransferase / cobalt-precorrin-6B C5,C15-methyltransferase: P5P27_09500.
9) Precorrin 8X <=> Hydrogenobyrinate (R05177, EC 5.4.99.61). Catalysed by precorrin-8X/cobalt-precorrin-8 methylmutase: P5P27_09520.
10) Hydrogenobyrinate => Hydrogenobyrinate a,c diamide. Hydrogenobyrinate + 2 L-Glutamine + 2 ATP + 2 H2O <=> Hydrogenobyrinate a,c diamide + 2 Orthophosphate + 2 L-Glutamate + 2 ADP (R05224, EC 6.3.5.9). Catalysed by cobyrinic acid a,c-diamide synthase: P5P27_07745.
11) Hydrogenobyrinate a,c diamide => Cob(II)yrinate a,c diamide. Hydrogenobyrinate a,c diamide + Cobalt ion + ATP + H2O <=> Cob(II)yrinate a,c diamide + Orthophosphate + ADP + H+ (R05227, EC 6.6.1.2). Catalysed by cobaltochelatase CobN: cobN (P5P27_09530).

## Reaction sequence 4 (genes listed for only part of it)
1) L-Glutamate => L-Glutamyl-tRNA(Glu). tRNA(Glu) + L-Glutamate + ATP <=> L-Glutamyl-tRNA(Glu) + Diphosphate + AMP (R05578, EC 6.1.1.17). Catalysed by glutamyl-tRNA synthetase: gltX (P5P27_13350), gluQRS (P5P27_18120).
2) L-Glutamyl-tRNA(Glu) => (S)-4-Amino-5-oxopentanoate. Reaction R04109 (P5P27_01590), as in step 1 of reaction sequence 1.
3) (S)-4-Amino-5-oxopentanoate => 5-Aminolevulinate. Reaction R02272 (hemL), as in step 2 of reaction sequence 1.
4) 5-Aminolevulinate => Porphobilinogen. Reaction R00036 (hemB), as in step 3 of reaction sequence 1.
5) Porphobilinogen => Hydroxymethylbilane. Reaction R00084 (hemC), as in step 4 of reaction sequence 1.
6) Hydroxymethylbilane => Uroporphyrinogen III. Reaction R03165 (P5P27_07110, P5P27_01600), as in step 5 of reaction sequence 1.
7) Uroporphyrinogen III => Coproporphyrinogen III. Reaction R03197 (hemE), as in step 6 of reaction sequence 1.
8) Coproporphyrinogen III => Protoporphyrinogen IX. Reaction R03220 or R06895. No gene is listed for this step.
9) Protoporphyrinogen IX => Protoporphyrin. Protoporphyrinogen IX + 3 Oxygen <=> Protoporphyrin + 3 Hydrogen peroxide (R03222, EC 1.3.3.4). Catalysed by protoporphyrinogen/coproporphyrinogen III oxidase: hemG.
10) Protoporphyrin => Heme. Protoporphyrin + Fe2+ <=> Heme + 2 H+ (R00310, EC 4.98.1.1). Catalysed by protoporphyrin/coproporphyrin ferrochelatase: P5P27_09235.

## Reaction sequence 5 (genes listed for only part of it)
1) Cob(II)yrinate a,c diamide => Adenosyl cobyrinate a,c diamide. 2 ATP + 2 Cob(II)yrinate a,c diamide + [Reduced NADPH---hemoprotein reductase] <=> 2 Triphosphate + 2 Adenosyl cobyrinate a,c diamide + [Oxidized NADPH---hemoprotein reductase] (R12184, EC 2.5.1.17). Catalysed by cob(I)alamin adenosyltransferase: P5P27_05910; cob(I)alamin adenosyltransferase: cobO (P5P27_07740).
2) Adenosyl cobyrinate a,c diamide => Adenosyl cobyrinate hexaamide. Adenosyl cobyrinate a,c diamide + 4 L-Glutamine + 4 ATP + 4 H2O <=> Adenosyl cobyrinate hexaamide + 4 L-Glutamate + 4 Orthophosphate + 4 ADP (R05225, EC 6.3.5.10). Catalysed by adenosylcobyric acid synthase: P5P27_07710.
3) Adenosyl cobyrinate hexaamide => Adenosyl cobinamide. ATP + Adenosyl cobyrinate hexaamide + (R)-1-Aminopropan-2-ol <=> ADP + Orthophosphate + Adenosyl cobinamide (R07302, EC 6.3.1.10). Catalysed by adenosylcobinamide-phosphate synthase: P5P27_11750.
4) Adenosyl cobinamide => Adenosyl cobinamide phosphate. Reaction R05221 or R06558. No gene is listed for this step.
Alternative to steps 3-4: Adenosyl cobyrinate hexaamide => Adenosyl cobinamide phosphate. Adenosyl cobyrinate hexaamide + D-1-Aminopropan-2-ol O-phosphate + ATP <=> Adenosyl cobinamide phosphate + ADP + Orthophosphate (R06529, EC 6.3.1.10). Catalysed by adenosylcobinamide-phosphate synthase: P5P27_11750.
5) Adenosyl cobinamide phosphate => Adenosine-GDP-cobinamide. Reaction R05222. No gene is listed for this step.
6) New starting compound: Dimethylbenzimidazole => N1-(5-Phospho-alpha-D-ribosyl)-5,6-dimethylbenzimidazole. Nicotinate D-ribonucleotide + Dimethylbenzimidazole <=> Nicotinate + N1-(5-Phospho-alpha-D-ribosyl)-5,6-dimethylbenzimidazole + H+ (R04148, EC 2.4.2.21). Catalysed by nicotinate-nucleotide--dimethylbenzimidazole phosphoribosyltransferase: cobT (P5P27_11535).
7) N1-(5-Phospho-alpha-D-ribosyl)-5,6-dimethylbenzimidazole => alpha-Ribazole. N1-(5-Phospho-alpha-D-ribosyl)-5,6-dimethylbenzimidazole + H2O <=> alpha-Ribazole + Orthophosphate (R04594, EC 3.1.3.73). Catalysed by ribonuclease H / adenosylcobalamin/alpha-ribazole phosphatase: P5P27_11720.
8) Adenosine-GDP-cobinamide + alpha-Ribazole => Cobamide coenzyme. Cobamide coenzyme + GMP <=> Adenosine-GDP-cobinamide + alpha-Ribazole (R05223, EC 2.7.8.26). Catalysed by adenosylcobinamide-GDP ribazoletransferase: P5P27_11540.

## Further reactions
Cobalt-sirohydrochlorin => Cobalt-factor III. Cobalt-sirohydrochlorin + S-Adenosyl-L-methionine <=> Cobalt-factor III + S-Adenosyl-L-homocysteine (R05808, EC 2.1.1.151). Catalysed by precorrin-2 C20-methyltransferase / precorrin-3B C17-methyltransferase: P5P27_09515.
Cobalt-precorrin 4 => Cobalt-precorrin 5A. Cobalt-precorrin 4 + S-Adenosyl-L-methionine <=> Cobalt-precorrin 5A + S-Adenosyl-L-homocysteine (R05810, EC 2.1.1.271). Catalysed by precorrin-4/cobalt-precorrin-4 C11-methyltransferase: cobM.
Cobalt-precorrin 6 => Cobalt-dihydro-precorrin 6. Cobalt-precorrin 6 + NADH + H+ <=> Cobalt-dihydro-precorrin 6 + NAD+ (R05812, EC 1.3.1.106). Catalysed by precorrin-6A/cobalt-precorrin-6A reductase: P5P27_09510.
Cobalt-dihydro-precorrin 6 => Cobalt-precorrin 7. Cobalt-dihydro-precorrin 6 + S-Adenosyl-L-methionine <=> Cobalt-precorrin 7 + S-Adenosyl-L-homocysteine + CO2 (R07774, EC 2.1.1.196). Catalysed by precorrin-6B C5,15-methyltransferase / cobalt-precorrin-6B C5,C15-methyltransferase: P5P27_09500.
Cobalt-precorrin 7 => Cobalt-precorrin 8. Cobalt-precorrin 7 + S-Adenosyl-L-methionine <=> Cobalt-precorrin 8 + S-Adenosyl-L-homocysteine (R07775, EC 2.1.1.289). Catalysed by precorrin-6B C5,15-methyltransferase / cobalt-precorrin-6B C5,C15-methyltransferase: P5P27_09500.
Cobalt-precorrin 8 <=> Cobyrinate (R05814, EC 5.4.99.60). Catalysed by precorrin-8X/cobalt-precorrin-8 methylmutase: P5P27_09520.
Cobyrinate => Cob(II)yrinate a,c diamide. Cobyrinate + 2 L-Glutamine + 2 ATP + 2 H2O <=> Cob(II)yrinate a,c diamide + 2 L-Glutamate + 2 ADP + 2 Orthophosphate (R05815, EC 6.3.5.11). Catalysed by cobyrinic acid a,c-diamide synthase: P5P27_07745.
Cob(I)yrinate a,c diamide => Adenosyl cobyrinate a,c diamide. Cob(I)yrinate a,c diamide + ATP <=> Adenosyl cobyrinate a,c diamide + Triphosphate (R05220, EC 2.5.1.17). Catalysed by cob(I)alamin adenosyltransferase: P5P27_05910; cob(I)alamin adenosyltransferase: cobO.
Uroporphyrinogen I => Coproporphyrinogen I. Uroporphyrinogen I <=> Coproporphyrinogen I + 4 CO2 (R04972, EC 4.1.1.37). Catalysed by uroporphyrinogen decarboxylase: hemE.
Protoporphyrin => Magnesium protoporphyrin. ATP + Protoporphyrin + Magnesium cation + H2O <=> ADP + Orthophosphate + Magnesium protoporphyrin + 2 H+ (R03877, EC 6.6.1.1). Catalysed by magnesium chelatase subunit D: P5P27_07735; magnesium chelatase subunit I: P5P27_03150.
Fe2+ => Fe3+. Oxygen + 4 Fe2+ + 4 H+ <=> 4 Fe3+ + 2 H2O (R00078, EC 1.16.3.1). Catalysed by bacterioferritin B: P5P27_19905; multicopper oxidase: P5P27_09865, P5P27_17515.
Biliverdin => Bilirubin. Bilirubin + Oxidised coenzyme F420-(gamma-Glu)n <=> Biliverdin + Reduced coenzyme F420-(gamma-Glu)n (R12481, EC 1.3.98.-). Catalysed by F420H(2)-dependent biliverdin reductase: P5P27_09490.
Heme => Heme O. Heme + H2O + trans,trans-Farnesyl diphosphate <=> Heme O + Diphosphate (R07411, EC 2.5.1.141). Catalysed by heme o synthase: P5P27_09045.
Heme O => Heme A. Heme O + H2O + 2 Acceptor <=> Heme A + 2 Reduced acceptor (R07412, EC 1.17.99.9). Catalysed by heme a synthase: P5P27_09075.
Heme => Biliverdin + Fe2+. Heme + 6 Reduced ferredoxin + 3 Oxygen + 6 H+ <=> Biliverdin + Fe2+ + CO + 6 Oxidized ferredoxin + 3 H2O (R11579, EC 1.14.15.20). Catalysed by heme oxygenase (biliverdin-producing, ferredoxin): P5P27_03225.
Cob(I)alamin => Cobamide coenzyme. ATP + Cob(I)alamin <=> Triphosphate + Cobamide coenzyme (R01492, EC 2.5.1.17). Catalysed by cob(I)alamin adenosyltransferase: P5P27_05910; cob(I)alamin adenosyltransferase: cobO.
Cobinamide => Adenosyl cobinamide. ATP + Cobinamide <=> Triphosphate + Adenosyl cobinamide (R07268, EC 2.5.1.17). Catalysed by cob(I)alamin adenosyltransferase: P5P27_05910; cob(I)alamin adenosyltransferase: cobO.

This pathway is Porphyrin metabolism - Gordonia sihwensis.
KEGG pathway gsi00860
Class: Metabolism > Metabolism of cofactors and vitamins

## Modules complete in this genome
Siroheme biosynthesis, glutamyl-tRNA => siroheme (M00846)
Heme biosynthesis, bacteria, glutamyl-tRNA => coproporphyrin III => heme (M00926)
